One subsystem of 16bestgem Desmarestia herbacea MALE, a genome-scale metabolic model of Desmarestia herbacea: 4 reactions and 15 genes.

1. RXN-13441
   malonyl-CoA + α-linolenoyl-CoA + H+ -> (11Z,14Z,17Z)-3-oxoicosatrienoyl-CoA + CoA + CO2  (cytosol)
   Genes: (D_herbacea_M_contig22_5847_1) or (D_herbacea_M_contig13_1927_1) or (D_herbacea_M_contig400_10310_1) or (D_herbacea_M_contig22_5849_1) or (D_herbacea_M_contig145_2639_1) or (D_herbacea_M_contig58_13029_1) or (D_herbacea_M_contig22_5848_1) or (D_herbacea_M_contig180_4276_1 and D_herbacea_M_contig180_4275_1)

2. RXN-12994
   (11Z,14Z,17Z)-3-oxoicosatrienoyl-CoA + H+ + NAD(P)H -> (3R,11Z,14Z,17Z)-3-hydroxyicosatrienoyl-CoA + NAD(P)+  (cytosol)
   Genes: (D_herbacea_M_contig208_5427_1) or (D_herbacea_M_contig52_12236_1)

3. RXN-13001
   (3R,11Z,14Z,17Z)-3-hydroxyicosatrienoyl-CoA -> (2E,11Z,14Z,17Z)-icosatetraenoyl-CoA + H2O  (cytosol)
   Genes: (D_herbacea_M_contig508_12056_1) or (D_herbacea_M_contig10_318_1)

4. RXN-12997
   (2E,11Z,14Z,17Z)-icosatetraenoyl-CoA + NADH + H+ -> (11Z,14Z,17Z)-icosatrienoyl-CoA + NAD+  (cytosol)
   Genes: (D_herbacea_M_contig282_7684_1) or (D_herbacea_M_contig349_9166_1)

Subsystem: icosapentaenoate biosynthesis III (8-desaturase, mammals)